# Carbohydrate metabolism > sucrose metabolism > biosynthesis

Organism: Zostera marina
Source: MapMan bin assignment (PLAZA 5.0)

Carbohydrate metabolism > sucrose metabolism > biosynthesis > cytosolic triose-phosphate isomerase (3):
- Zosma03g20670
- Zosma02g18770
- Zosma06g14860

Carbohydrate metabolism > sucrose metabolism > biosynthesis > cytosolic fructose-bisphosphate aldolase (7):
Zosma02g05300, Zosma03g06930, Zosma04g25170, Zosma04g25180, Zosma05g00800, Zosma05g04890, Zosma05g28210

Carbohydrate metabolism > sucrose metabolism > biosynthesis > cytosolic fructose-1,6-bisphosphatase (1):
Zosma04g23850

Carbohydrate metabolism > sucrose metabolism > biosynthesis > cytosolic phosphoglucose isomerase (1):
Zosma06g02560

Carbohydrate metabolism > sucrose metabolism > biosynthesis > cytosolic phosphoglucomutase (1):
- Zosma06g02270

Carbohydrate metabolism > sucrose metabolism > biosynthesis > cytosolic UDP-glucose pyrophosphorylase (1):
Zosma03g27870

Carbohydrate metabolism > sucrose metabolism > biosynthesis > sucrose-phosphate synthase (4):
- Zosma02g13290
- Zosma03g23517
- Zosma05g10490
- Zosma05g19190

Carbohydrate metabolism > sucrose metabolism > biosynthesis > sucrose-phosphate phosphatase (1):
Zosma06g11450

Identifier: 3.1.2
Parent bin: Carbohydrate metabolism > sucrose metabolism
Child terms with annotated genes: Carbohydrate metabolism > sucrose metabolism > biosynthesis > cytosolic triose-phosphate isomerase (3); Carbohydrate metabolism > sucrose metabolism > biosynthesis > cytosolic fructose-bisphosphate aldolase (7); Carbohydrate metabolism > sucrose metabolism > biosynthesis > cytosolic fructose-1,6-bisphosphatase (1); Carbohydrate metabolism > sucrose metabolism > biosynthesis > cytosolic phosphoglucose isomerase (1); Carbohydrate metabolism > sucrose metabolism > biosynthesis > cytosolic phosphoglucomutase (1); Carbohydrate metabolism > sucrose metabolism > biosynthesis > cytosolic UDP-glucose pyrophosphorylase (1); Carbohydrate metabolism > sucrose metabolism > biosynthesis > sucrose-phosphate synthase (4); Carbohydrate metabolism > sucrose metabolism > biosynthesis > sucrose-phosphate phosphatase (1)
